4-amino-2-methyl-5-diphosphomethylpyrimidine biosynthesis II in Pleurocladia lacustris
Subsystem of phaeogem Pleurocladia lacustris, a genome-scale metabolic model of Pleurocladia lacustris. It holds 5 reactions and 11 genes.

- ATP + pyridoxine => H+ + ADP + pyridoxine 5'-phosphate in the cytosol. ATP:pyridoxal 5'-phosphotransferase, encoded by P_lacustris_contig459_10777_1.
- dioxygen + pyridoxine 5'-phosphate => hydrogen peroxide + pyridoxal 5'-phosphate in the cytosol. Pyridoxine 5-phosphate:oxygen oxidoreductase (deaminating), encoded by (P_lacustris_contig197_5576_1) or (P_lacustris_contig66_13183_1) or (P_lacustris_contig1_34_1) or (P_lacustris_contig397_9931_1) or (P_lacustris_contig806_14653_1) or (P_lacustris_contig226_6725_1) or (P_lacustris_contig66_13183_1 and P_lacustris_contig1_34_1).
- NADP+ + pyridoxine <=> H+ + NADPH + pyridoxal in the cytosol. Pyridoxine:NADP+ 4-oxidoreductase, encoded by (P_lacustris_contig889_15348_1) or (P_lacustris_contig1249_1806_1).
- pyridoxal + ATP => pyridoxal 5'-phosphate + H+ + ADP in the cytosol. ATP:pyridoxal 5'-phosphotransferase, encoded by P_lacustris_contig459_10777_1.
- 4-amino-2-methyl-5-(phosphooxymethyl)pyrimidine + ATP => 4-amino-2-methyl-5-(diphosphooxymethyl)pyrimidine + ADP in the cytosol. ATP:4-amino-2-methyl-5-phosphomethylpyrimidine phosphotransferase, encoded by (P_lacustris_contig637_12925_1) or (P_lacustris_contig890_15378_1).